# Gpalpp1
Organism: Rattus norvegicus (translated from human by orthology)
Identifier: Q4V893
Protein name: GPALPP motifs-containing protein 1

Regulation collected from pathway and interaction resources:
Signalling regulators without a cited paper, each inhibits Gpalpp1: Procr [Wang]
Foxp3 regulates transcription of Gpalpp1 [HTRIdb; PMID 20554955]